One subsystem of Gut microbiome atlas model msp_0967, a genome-scale metabolic model of unclassified Sutterella (metagenomic species pangenome msp_0967): 14 reactions.
The model file names no subsystems; reactions are grouped by the subsystem or pathway that their identifiers have in BiGG, VMH, KEGG or MetaCyc, so a group may be only a fragment of its pathway.

reaction | equation | compartment | EC | gene rule | PMID
2-Oxoglutaramate amidohydrolase | H2O + 2-Oxoglutaramate -> NH3 + 2-Oxoglutarate | cytosol | 3.5.1.3 | - | -
L-Alanine:2-oxoglutarate aminotransferase | 2-Oxoglutarate + L-Alanine <-> Pyruvate + L-Glutamate | cytosol | 2.6.1.2 | - | -
L-Glutamate:ammonia ligase (ADP-forming) | ATP + NH3 + L-Glutamate -> ADP + Phosphate + L-Glutamine + H+ | cytosol | 6.3.1.2 | - | -
L-aspartate:L-glutamine amido-ligase (AMP-forming) | H2O + ATP + L-Aspartate + L-Glutamine -> PPi + AMP + L-Glutamate + L-Asparagine | cytosol | 6.3.5.4 | - | -
L-Aspartate:2-oxoglutarate aminotransferase | 2-Oxoglutarate + L-Aspartate <-> L-Glutamate + Oxaloacetate | cytosol | 2.6.1.1 | - | -
4-Aminobutanoate:2-oxoglutarate aminotransferase | 2-Oxoglutarate + GABA <-> L-Glutamate + 4-Oxobutanoate | cytosol | 2.6.1.19 | - | -
Succinate-semialdehyde:NADP+ oxidoreductase | H2O + NADP + 4-Oxobutanoate -> NADPH + Succinate + 2 H+ | cytosol | 1.2.1.16 | - | -
L-Asparagine amidohydrolase | H2O + L-Asparagine -> NH3 + L-Aspartate | cytosol | 3.5.1.1, 3.5.1.38 | - | -
L-Aspartate ammonia-lyase | L-Aspartate -> NH3 + Fumarate | cytosol | 3.5.1.38, 4.3.1.1 | - | -
L-Aspartate racemase | L-Aspartate <-> D-Aspartate | cytosol | 5.1.1.13 | - | -
L-Citrulline:L-aspartate ligase (AMP-forming) | ATP + L-Aspartate + Citrulline <-> PPi + AMP + L-Argininosuccinate | cytosol | 6.3.4.5 | - | -
N-(L-Argininosuccinate) arginie-lyase | L-Argininosuccinate -> L-Arginine + Fumarate | cytosol | 4.3.2.1 | - | -
L-Glutamine:D-fructose-6-phosphate aminotransferase (hexose | L-Glutamine + D-fructose-6-phosphate -> L-Glutamate + D-Glucosamine phosphate | cytosol | 2.6.1.16 | - | -
2-Oxosuccinamate amidohydrolase | H2O + 2-Oxosuccinamate -> NH3 + Oxaloacetate | cytosol | 3.5.1.3 | - | -

Subsystem: Alanine, aspartate and glutamate metabolism